Protein glycosylation in Cettia cetti

Class: Protein modification. Proteins placed by automatic annotation (unreviewed entries).

Member: alpha-1,3-mannosyl-glycoprotein 2-beta-N-acetylglucosaminyltransferase (EC 2.4.1.101). Genes: Mgat1 (CETCET_R15122, A0A7L3Q350)
  N(4)-(alpha-D-Man-(1->3)-[alpha-D-Man-(1->3)-[alpha-D-Man-(1->6)]-alpha-D-Man-(1->6)]-beta-D-Man-(1->4)-beta-D-GlcNAc-(1->4)-beta-D-GlcNAc)-L-asparaginyl-[protein] (N-glucan mannose isomer 5A1,2) + UDP-N-acetyl-alpha-D-glucosamine = N(4)-{beta-D-GlcNAc-(1->2)-alpha-D-Man-(1->3)-[alpha-D-Man-(1->3)-[alpha-D-Man-(1->6)]-alpha-D-Man-(1->6)]-beta-D-Man-(1->4)-beta-D-GlcNAc-(1->4)-beta-D-GlcNAc}-L-asparaginyl-[protein] + UDP + H(+) [RHEA:11456]
Member: alpha-1,6-mannosyl-glycoprotein 2-beta-N-acetylglucosaminyltransferase (EC 2.4.1.143). Genes: Mgat2 (CETCET_R15202, A0A7L3QQ00)
  an N(4)-{beta-D-GlcNAc-(1->2)-alpha-D-Man-(1->3)-[alpha-D-Man-(1->6)]-beta-D-Man-(1->4)-beta-D-GlcNAc-(1->4)-beta-D-GlcNAc}-L-asparaginyl-[protein] + UDP-N-acetyl-alpha-D-glucosamine = N(4)-{beta-D-GlcNAc-(1->2)-alpha-D-Man-(1->3)-[beta-D-GlcNAc-(1->2)-alpha-D-Man-(1->6)]-beta-D-Man-(1->4)-beta-D-GlcNAc-(1->4)-beta-D-GlcNAc}-L-asparaginyl-[protein] + UDP + H(+) [RHEA:12941]
Member: glycoprotein 6-alpha-L-fucosyltransferase (EC 2.4.1.68). Genes: Fut8 (CETCET_R01425, A0A7L3Q4E9)
  N(4)-{beta-D-GlcNAc-(1->2)-alpha-D-Man-(1->3)-[beta-D-GlcNAc-(1->2)-alpha-D-Man-(1->6)]-beta-D-Man-(1->4)-beta-D-GlcNAc-(1->4)-beta-D-GlcNAc}-L-asparaginyl-[protein] + GDP-beta-L-fucose = an N(4)-{beta-D-GlcNAc-(1->2)-alpha-D-Man-(1->3)-[beta-D-GlcNAc-(1->2)-alpha-D-Man-(1->6)]-beta-D-Man-(1->4)-beta-D-GlcNAc-(1->4)-[alpha-L-Fuc-(1->6)]-beta-D-GlcNAc}-L-asparaginyl-[protein] + GDP + H(+) [RHEA:12985]
Member: dolichyldiphosphatase (EC 3.6.1.43). Genes: Dolpp1 (CETCET_R05019, A0A7L3PYB1)
  a di-trans,poly-cis-dolichyl diphosphate + H2O = a di-trans,poly-cis-dolichyl phosphate + phosphate + H(+) [RHEA:14385]
Member: xylosylprotein 4-beta-galactosyltransferase (EC 2.4.1.133). Genes: B4galt7 (CETCET_R13649, A0A7L3PYT6)
  3-O-(beta-D-xylosyl)-L-seryl-[protein] + UDP-alpha-D-galactose = 3-O-(beta-D-galactosyl-(1->4)-beta-D-xylosyl)-L-seryl-[protein] + UDP + H(+) [RHEA:15297]
Member: N-acetylgalactosaminide beta-1,3-galactosyltransferase (EC 2.4.1.122). Genes: C1galt1a (CETCET_R11780, A0A7L3PZ32), C1galt1 (CETCET_R13168, A0A7L3QAR2)
  an N-acetyl-alpha-D-galactosaminyl derivative + UDP-alpha-D-galactose = a beta-D-galactosyl-(1->3)-N-acetyl-alpha-D-galactosaminyl derivative + UDP + H(+) [RHEA:15621]
Member: alpha-1,6-mannosyl-glycoprotein 6-beta-N-acetylglucosaminyltransferase (EC 2.4.1.155). Genes: Mgat5 (CETCET_R06611, A0A7L3QEQ5), Mgat5b (CETCET_R11371, A0A7L3QZE8)
  N(4)-{beta-D-GlcNAc-(1->2)-[beta-D-GlcNAc-(1->4)]-alpha-D-Man-(1->3)-[beta-D-GlcNAc-(1->2)-alpha-D-Man-(1->6)]-beta-D-Man-(1->4)-beta-D-GlcNAc-(1->4)-beta-D-GlcNAc}-L-asparaginyl-[protein] + UDP-N-acetyl-alpha-D-glucosamine = N(4)-{beta-D-GlcNAc-(1->2)-[beta-D-GlcNAc-(1->4)]-alpha-D-Man-(1->3)-[beta-D-GlcNAc-(1->2)-[beta-D-GlcNAc-(1->6)]-alpha-D-Man-(1->6)]-beta-D-Man-(1->4)-beta-D-GlcNAc-(1->4)-beta-D-GlcNAc}-L-asparaginyl-[protein] + UDP + H(+) [RHEA:16921]
Member: N-acetyllactosamine synthase (EC 2.4.1.90). Genes: B4galt2 (CETCET_R06481, A0A7L3QEN4), B4galt4 (CETCET_R12975, A0A7L3QXL8)
  N-acetyl-D-glucosamine + UDP-alpha-D-galactose = beta-D-galactosyl-(1->4)-N-acetyl-D-glucosamine + UDP + H(+) [RHEA:17745]
Member: dolichyl-phosphate beta-D-mannosyltransferase (EC 2.4.1.83). Genes: Dpm1 (CETCET_R14625, A0A7L3QIA4)
  a di-trans,poly-cis-dolichyl phosphate + GDP-alpha-D-mannose = a di-trans,poly-cis-dolichyl beta-D-mannosyl phosphate + GDP [RHEA:21184]
Member: dolichyl-diphosphooligosaccharide--protein glycotransferase (EC 2.4.99.18). Genes: Stt3b (CETCET_R02129, A0A7L3QT10), Stt3a (CETCET_R10712, A0A7L3R881)
  a di-trans,poly-cis-dolichyl diphosphooligosaccharide + L-asparaginyl-[protein] = N(4)-(oligosaccharide-(1->4)-N-acetyl-beta-D-glucosaminyl-(1->4)-N-acetyl-beta-D-glucosaminyl)-L-asparaginyl-[protein] + a di-trans,poly-cis-dolichyl diphosphate + H(+) [RHEA:22980]
Member: galactosylgalactosylxylosylprotein 3-beta-glucuronosyltransferase (EC 2.4.1.135). Genes: B3gat1_0 (CETCET_R09295, A0A7L3QX63), B3gat1_1 (CETCET_R04904, A0A7L3QXL1), B3gat2 (CETCET_R01825, A0A7L3R2Z0)
  3-O-(beta-D-galactosyl-(1->3)-beta-D-galactosyl-(1->4)-beta-D-xylosyl)-L-seryl-[protein] + UDP-alpha-D-glucuronate = 3-O-(beta-D-GlcA-(1->3)-beta-D-Gal-(1->3)-beta-D-Gal-(1->4)-beta-D-Xyl)-L-seryl-[protein] + UDP + H(+) [RHEA:24168]
Member: GDP-Man:Man2GlcNAc2-PP-dolichol alpha-1,6-mannosyltransferase (EC 2.4.1.257); GDP-Man:Man1GlcNAc2-PP-dolichol alpha-1,3-mannosyltransferase (EC 2.4.1.132). Genes: Alg2 (CETCET_R12717, A0A7L3QRE1)
  an alpha-D-Man-(1->3)-beta-D-Man-(1->4)-beta-D-GlcNAc-(1->4)-alpha-D-GlcNAc-diphospho-di-trans,poly-cis-dolichol + GDP-alpha-D-mannose = an alpha-D-Man-(1->3)-[alpha-D-Man-(1->6)]-beta-D-Man-(1->4)-beta-D-GlcNAc-(1->4)-alpha-D-GlcNAc-diphospho-di-trans,poly-cis-dolichol + GDP + H(+) [RHEA:29519]
  a beta-D-Man-(1->4)-beta-D-GlcNAc-(1->4)-alpha-D-GlcNAc-diphospho-di-trans,poly-cis-dolichol + GDP-alpha-D-mannose = an alpha-D-Man-(1->3)-beta-D-Man-(1->4)-beta-D-GlcNAc-(1->4)-alpha-D-GlcNAc-diphospho-di-trans,poly-cis-dolichol + GDP + H(+) [RHEA:29515]
  an alpha-D-Man-(1->6)-beta-D-Man-(1->4)-beta-D-GlcNAc-(1->4)-alpha-D-GlcNAc-diphospho-di-trans,poly-cis-dolichol + GDP-alpha-D-mannose = an alpha-D-Man-(1->3)-[alpha-D-Man-(1->6)]-beta-D-Man-(1->4)-beta-D-GlcNAc-(1->4)-alpha-D-GlcNAc-diphospho-di-trans,poly-cis-dolichol + GDP + H(+) [RHEA:79027]
  a beta-D-Man-(1->4)-beta-D-GlcNAc-(1->4)-alpha-D-GlcNAc-diphospho-di-trans,poly-cis-dolichol + GDP-alpha-D-mannose = an alpha-D-Man-(1->6)-beta-D-Man-(1->4)-beta-D-GlcNAc-(1->4)-alpha-D-GlcNAc-diphospho-di-trans,poly-cis-dolichol + GDP + H(+) [RHEA:79023]
Member: GDP-Man:Man3GlcNAc2-PP-dolichol alpha-1,2-mannosyltransferase (EC 2.4.1.131). Genes: Alg11 (CETCET_R14278, A0A7L3QDS1)
  an alpha-D-Man-(1->3)-[alpha-D-Man-(1->6)]-beta-D-Man-(1->4)-beta-D-GlcNAc-(1->4)-alpha-D-GlcNAc-diphospho-di-trans,poly-cis-dolichol + 2 GDP-alpha-D-mannose = an alpha-D-Man-(1->2)-alpha-D-Man-(1->2)-alpha-D-Man-(1->3)-[alpha-D-Man-(1->6)]-beta-D-Man-(1->4)-beta-D-GlcNAc-(1->4)-alpha-D-GlcNAc-diphospho-di-trans,poly-cis-dolichol + 2 GDP + 2 H(+) [RHEA:29523]
Member: dolichyl-P-Man:Man5GlcNAc2-PP-dolichol alpha-1,3-mannosyltransferase (EC 2.4.1.258). Genes: Alg3 (CETCET_R01101, A0A7L3QR75)
  an alpha-D-Man-(1->2)-alpha-D-Man-(1->2)-alpha-D-Man-(1->3)-[alpha-D-Man-(1->6)]-beta-D-Man-(1->4)-beta-D-GlcNAc-(1->4)-alpha-D-GlcNAc-diphospho-di-trans,poly-cis-dolichol + a di-trans,poly-cis-dolichyl beta-D-mannosyl phosphate = an alpha-D-Man-(1->2)-alpha-D-Man-(1->2)-alpha-D-Man-(1->3)-[alpha-D-Man-(1->3)-alpha-D-Man-(1->6)]-beta-D-Man-(1->4)-beta-D-GlcNAc-(1->4)-alpha-D-GlcNAc-diphospho-di-trans,poly-cis-dolichol + a di-trans,poly-cis-dolichyl phosphate + H(+) [RHEA:29527]
Member: dolichyl-P-Man:Man7GlcNAc2-PP-dolichol alpha-1,6-mannosyltransferase (EC 2.4.1.260). Genes: Alg12 (CETCET_R11604, A0A7L3R690)
  an alpha-D-Man-(1->2)-alpha-D-Man-(1->2)-alpha-D-Man-(1->3)-[alpha-D-Man-(1->2)-alpha-D-Man-(1->3)-alpha-D-Man-(1->6)]-beta-D-Man-(1->4)-beta-D-GlcNAc-(1->4)-alpha-D-GlcNAc-diphospho-di-trans,poly-cis-dolichol + a di-trans,poly-cis-dolichyl beta-D-mannosyl phosphate = an alpha-D-Man-(1->2)-alpha-D-Man-(1->2)-alpha-D-Man-(1->3)-[alpha-D-Man-(1->2)-alpha-D-Man-(1->3)-[alpha-D-Man-(1->6)]-alpha-D-Man-(1->6)]-beta-D-Man-(1->4)-beta-D-GlcNAc-(1->4)-alpha-D-GlcNAc-diphospho-di-trans,poly-cis-dolichol + a di-trans,poly-cis-dolichyl phosphate + H(+) [RHEA:29535]
Member: glucosylceramide beta-1,4-galactosyltransferase (EC 2.4.1.274). Genes: B4galt5 (CETCET_R12852, A0A7L3Q7I2), B4galt6 (CETCET_R09680, A0A7L3QBG8)
  a beta-D-glucosyl-(1<->1')-N-acylsphing-4-enine + UDP-alpha-D-galactose = a beta-D-Gal-(1->4)-beta-D-Glc-(1<->1)-Cer(d18:1(4E)) + UDP + H(+) [RHEA:31495]
Member: protein O-mannose beta-1,4-N-acetylglucosaminyltransferase (EC 2.4.1.312). Genes: Pomgnt2 (CETCET_R00998, A0A7L3R5E6)
  3-O-(alpha-D-mannosyl)-L-threonyl-[protein] + UDP-N-acetyl-alpha-D-glucosamine = 3-O-(N-acetyl-beta-D-glucosaminyl-(1->4)-alpha-D-mannosyl)-L-threonyl-[protein] + UDP + H(+) [RHEA:37663]
Member: polypeptide N-acetylgalactosaminyltransferase (EC 2.4.1.41). Genes: Galnt10 (CETCET_R03528, A0A7L3QAU6), Galnt11 (CETCET_R09503, A0A7L3QGK2), Galnt14 (CETCET_R06184, A0A7L3QK15), Galnt7 (CETCET_R08471, A0A7L3QKJ9), Galnt3 (CETCET_R04978, A0A7L3R0J5), Galnt6 (CETCET_R00467, A0A7L3R3M7)
  L-threonyl-[protein] + UDP-N-acetyl-alpha-D-galactosamine = a 3-O-[N-acetyl-alpha-D-galactosaminyl]-L-threonyl-[protein] + UDP + H(+) [RHEA:52424]
  L-seryl-[protein] + UDP-N-acetyl-alpha-D-galactosamine = a 3-O-[N-acetyl-alpha-D-galactosaminyl]-L-seryl-[protein] + UDP + H(+) [RHEA:23956]
Member: ditrans,polycis-polyprenyl diphosphate synthase [(2E,6E)-farnesyl diphosphate specific] (EC 2.5.1.87). Genes: Nus1 (CETCET_R05227, A0A7L3QJC5)
  n isopentenyl diphosphate + (2E,6E)-farnesyl diphosphate = a di-trans,poly-cis-polyprenyl diphosphate + n diphosphate [RHEA:53008]
Member: dolichyl-phosphate-mannose--protein mannosyltransferase (EC 2.4.1.109). Genes: Pomt1 (CETCET_R06873, A0A7L3QBV8)
  a di-trans,poly-cis-dolichyl beta-D-mannosyl phosphate + L-threonyl-[protein] = 3-O-(alpha-D-mannosyl)-L-threonyl-[protein] + a di-trans,poly-cis-dolichyl phosphate + H(+) [RHEA:53396]
  a di-trans,poly-cis-dolichyl beta-D-mannosyl phosphate + L-seryl-[protein] = 3-O-(alpha-D-mannosyl)-L-seryl-[protein] + a di-trans,poly-cis-dolichyl phosphate + H(+) [RHEA:17377]
Member: D-ribitol-5-phosphate cytidylyltransferase (EC 2.7.7.40). Genes: Ispd (CETCET_R04034, A0A7L3R124)
  D-ribulose 5-phosphate + CTP + H(+) = CDP-D-ribulose + diphosphate [RHEA:53612]
  D-ribitol 5-phosphate + CTP + H(+) = CDP-L-ribitol + diphosphate [RHEA:12456]
  D-ribose 5-phosphate + CTP + H(+) = CDP-D-ribose + diphosphate [RHEA:53872]
Member. Genes: Pomgnt1 (CETCET_R01333, A0A7L3Q0M0)
  3-O-(alpha-D-mannosyl)-L-threonyl-[protein] + UDP-N-acetyl-alpha-D-glucosamine = 3-O-(N-acetyl-beta-D-glucosaminyl-(1->2)-alpha-D-mannosyl)-L-threonyl-[protein] + UDP + H(+) [RHEA:54128]
Member. Genes: Fut7 (CETCET_R12114, A0A7L3Q1J3)
  an N-acetyl-alpha-neuraminyl-(2->3)-beta-D-galactosyl-(1->4)-N-acetyl-beta-D-glucosaminyl derivative + GDP-beta-L-fucose = an alpha-Neu5Ac-(2->3)-beta-D-Gal-(1->4)-[alpha-L-Fuc-(1->3)]-beta-D-GlcNAc derivative + GDP + H(+) [RHEA:56076]
Member: 4-galactosyl-N-acetylglucosaminide 3-alpha-L-fucosyltransferase (EC 2.4.1.152). Genes: Fut9 (CETCET_R15044, A0A7L3Q463)
  an N-acetyl-alpha-neuraminyl-(2->3)-beta-D-galactosyl-(1->4)-N-acetyl-beta-D-glucosaminyl derivative + GDP-beta-L-fucose = an alpha-Neu5Ac-(2->3)-beta-D-Gal-(1->4)-[alpha-L-Fuc-(1->3)]-beta-D-GlcNAc derivative + GDP + H(+) [RHEA:56076]
  a beta-D-galactosyl-(1->4)-N-acetyl-beta-D-glucosaminyl derivative + GDP-beta-L-fucose = a beta-D-galactosyl-(1->4)-[alpha-L-fucosyl-(1->3)]-N-acetyl-beta-D-glucosaminyl derivative + GDP + H(+) [RHEA:14257]
  a neolactoside nLc4Cer + GDP-beta-L-fucose = a neolactoside III(3)-alpha-Fuc-nLc4Cer + GDP + H(+) [RHEA:48376]
  an alpha-Neu5Ac-(2->3)-beta-D-Gal-(1->4)-beta-D-GlcNAc-(1->3)-beta-D-Gal-(1->4)-beta-D-GlcNAc derivative + GDP-beta-L-fucose = an alpha-Neu5Ac-(2->3)-beta-D-Gal-(1->4)-beta-D-GlcNAc-(1->3)-beta-D-Gal-(1->4)-[alpha-L-Fuc-(1->3)]-beta-D-GlcNAc derivative + GDP + H(+) [RHEA:68044]
  beta-D-Gal-(1->4)-beta-D-GlcNAc-(1->3)-beta-D-Gal-(1->4)-D-Glc + GDP-beta-L-fucose = beta-D-Gal-(1->4)-[alpha-L-Fuc-(1->3)]-beta-D-GlcNAc-(1->3)-beta-D-Gal-(1->4)-D-Glc + GDP + H(+) [RHEA:77187]
  alpha-D-galactosyl-(1->3)-beta-D-galactosyl-(1->4)-N-acetyl-beta-D-glucosaminyl-(1->3)-beta-D-galactosyl-(1->4)-beta-D-glucosyl-(1<->1')-ceramide + GDP-beta-L-fucose = a neolactoside IV(3)-alpha-Gal,III(3)-alpha-Fuc-nLc4Cer + GDP + H(+) [RHEA:48380]
  an alpha-L-Fuc-(1->2)-beta-D-Gal-(1->4)-beta-D-GlcNAc derivative + GDP-beta-L-fucose = an alpha-L-Fuc-(1->2)-beta-D-Gal-(1->4)-[alpha-L-Fuc-(1->3)]-beta-D-GlcNAc derivative + GDP + H(+) [RHEA:77191]
  alpha-N-glycoloylneuraminosyl-(2->3)-beta-D-galactosyl-(1->4)-N-acetyl-beta-D-glucosaminyl-(1->3)-beta-D-galactosyl-(1->4)-N-acetyl-beta-D-glucosaminyl-(1->3)-beta-D-galactosyl-(1->4)-beta-D-glucosyl-(1<->1')-ceramide + GDP-beta-L-fucose = alpha-N-glycoloylneuraminosyl-(2->3)-beta-D-galactosyl-(1->4)-N-acetyl-beta-D-glucosaminyl-(1->3)-beta-D-galactosyl-(1->4)-[alpha-L-fucosyl-(1->3)]-N-acetyl-beta-D-glucosaminyl-(1->3)-beta-D-galactosyl-(1->4)-beta-D-glucosyl-(1<->1')-ceramide + GDP + H(+) [RHEA:48388]
Member: 4-galactosyl-N-acetylglucosaminide 3-alpha-L-fucosyltransferase (EC 2.4.1.152). Genes: Fut4 (CETCET_R05729, A0A7L3QD97)
  an N-acetyl-alpha-neuraminyl-(2->3)-beta-D-galactosyl-(1->4)-N-acetyl-beta-D-glucosaminyl derivative + GDP-beta-L-fucose = an alpha-Neu5Ac-(2->3)-beta-D-Gal-(1->4)-[alpha-L-Fuc-(1->3)]-beta-D-GlcNAc derivative + GDP + H(+) [RHEA:56076]
  a beta-D-galactosyl-(1->4)-N-acetyl-beta-D-glucosaminyl derivative + GDP-beta-L-fucose = a beta-D-galactosyl-(1->4)-[alpha-L-fucosyl-(1->3)]-N-acetyl-beta-D-glucosaminyl derivative + GDP + H(+) [RHEA:14257]
  an alpha-Neu5Ac-(2->3)-beta-D-Gal-(1->4)-beta-D-GlcNAc-(1->3)-beta-D-Gal-(1->4)-beta-D-GlcNAc derivative + GDP-beta-L-fucose = an alpha-Neu5Ac-(2->3)-beta-D-Gal-(1->4)-beta-D-GlcNAc-(1->3)-beta-D-Gal-(1->4)-[alpha-L-Fuc-(1->3)]-beta-D-GlcNAc derivative + GDP + H(+) [RHEA:68044]
  an alpha-Neu5Ac-(2->3)-beta-D-Gal-(1->4)-beta-D-GlcNAc6S derivative + GDP-beta-L-fucose = an alpha-Neu5Ac-(2->3)-beta-D-Gal-(1->4)-[alpha-L-Fuc-(1->3)]-beta-D-GlcNAc6S derivative + GDP + H(+) [RHEA:62004]
Member. Genes: Uggt1 (CETCET_R09470, A0A7L3QZA1)
  N(4)-(alpha-D-Man-(1->2)-alpha-D-Man-(1->2)-alpha-D-Man-(1->3)-[alpha-D-Man-(1->2)-alpha-D-Man-(1->3)-[alpha-D-Man-(1->2)-alpha-D-Man-(1->6)]-alpha-D-Man-(1->6)]-beta-D-Man-(1->4)-beta-D-GlcNAc-(1->4)-beta-D-GlcNAc)-L-asparaginyl-[protein] (N-glucan mannose isomer 9A1,2,3B1,2,3) + UDP-alpha-D-glucose = N(4)-(alpha-D-Glc-(1->3)-alpha-D-Man-(1->2)-alpha-D-Man-(1->2)-alpha-D-Man-(1->3)-[alpha-D-Man-(1->2)-alpha-D-Man-(1->3)-[alpha-D-Man-(1->2)-alpha-D-Man-(1->6)]-alpha-D-Man-(1->6)]-beta-D-Man-(1->4)-beta-D-GlcNAc-(1->4)-beta-D-GlcNAc)-L-asparaginyl-[protein] + UDP + H(+) [RHEA:61304]
Member: peptide-O-fucosyltransferase (EC 2.4.1.221). Genes: Fut10 (CETCET_R09998, A0A7L3R2H8)
  L-seryl-[protein] + GDP-beta-L-fucose = 3-O-(alpha-L-fucosyl)-L-seryl-[protein] + GDP + H(+) [RHEA:63644]
  L-threonyl-[protein] + GDP-beta-L-fucose = 3-O-(alpha-L-fucosyl)-L-threonyl-[protein] + GDP + H(+) [RHEA:70491]
Member: peptide-O-fucosyltransferase (EC 2.4.1.221). Genes: Fut11 (CETCET_R12022, A0A7L3Q9G3), Pofut1 (CETCET_R03894, A0A7L3QZJ0)
  L-threonyl-[protein] + GDP-beta-L-fucose = 3-O-(alpha-L-fucosyl)-L-threonyl-[protein] + GDP + H(+) [RHEA:70491]
  L-seryl-[protein] + GDP-beta-L-fucose = 3-O-(alpha-L-fucosyl)-L-seryl-[protein] + GDP + H(+) [RHEA:63644]
Member: polyprenal reductase (EC 1.3.1.94); 3-oxo-5alpha-steroid 4-dehydrogenase (NADP(+)) (EC 1.3.1.22). Genes: Srd5a3 (CETCET_R01340, A0A7L3QX70)
  a di-trans,poly-cis-dolichal + NADP(+) = a di-trans,poly-cis-polyprenal + NADPH + H(+) [RHEA:80727]
  a 3-oxo-5alpha-steroid + NADP(+) = a 3-oxo-Delta(4)-steroid + NADPH + H(+) [RHEA:54384]
  17beta-hydroxy-5alpha-androstan-3-one + NADP(+) = testosterone + NADPH + H(+) [RHEA:50820]
  androst-4-ene-3,17-dione + NADPH + H(+) = 5alpha-androstan-3,17-dione + NADP(+) [RHEA:50816]
Other members. Genes: Dpm3 (CETCET_R15235, A0A7L3PXU6), Pomt2 (CETCET_R11317, A0A7L3Q082), Tusc3 (CETCET_R08203, A0A7L3Q2J2), Ext1 (CETCET_R11557, A0A7L3Q3I2), Rpn1 (CETCET_R13218, A0A7L3Q525), Galnt1 (CETCET_R04858, A0A7L3Q8P5), Galnt9 (CETCET_R01917, A0A7L3Q9G4), Dad1 (CETCET_R13157, A0A7L3Q9Z7), Tmtc4 (CETCET_R13950, A0A7L3QA41), Rpn2 (CETCET_R08760, A0A7L3QFN5), Tmtc1 (CETCET_R08907, A0A7L3QHM2), Galnt4 (CETCET_R14976, A0A7L3QIW0), Tmtc2 (CETCET_R05763, A0A7L3QJ91), Ext1c (CETCET_R04332, A0A7L3QJG2), Ddost_0 (CETCET_R10611, A0A7L3QJQ5), Ddost_1 (CETCET_R16123, A0A7L3QNG9), Dpm2 (CETCET_R00132, A0A7L3QSR1), Alg8 (CETCET_R04888, A0A7L3QUN9), Ostc (CETCET_R10928, A0A7L3QWR9), B4galt3_1 (CETCET_R09294, A0A7L3QX68), Tmtc3 (CETCET_R00715, A0A7L3QXC7), Magt1 (CETCET_R03491, A0A7L3QYN2), Ogt (CETCET_R11117, A0A7L3R327), Alg9 (CETCET_R10337, A0A7L3R5G7)
